Photosynthesis > photophosphorylation > chlororespiration > NADH dehydrogenase-like (NDH) complex > subcomplex B > component PnsB2/NDF2
Arabidopsis thaliana, MapMan bin assignment (MapMan store resource 532)

Identifier: 1.1.8.1.3.2
Parent bin: Photosynthesis > photophosphorylation > chlororespiration > NADH dehydrogenase-like (NDH) complex > subcomplex B

Genes assigned to this bin (1):
- PnsB2 (NDH-dependent cyclic electron flow 1)
